Carbohydrate metabolism > trehalose metabolism
Phyllostachys edulis, MapMan bin assignment (PLAZA 5.0)

Identifier: 3.3
Parent bin: Carbohydrate metabolism
Child terms with annotated genes: Carbohydrate metabolism > trehalose metabolism > trehalose-6-phosphate synthase (2); Carbohydrate metabolism > trehalose metabolism > trehalose-6-phosphate phosphatase (19); Carbohydrate metabolism > trehalose metabolism > trehalase (5)

Carbohydrate metabolism > trehalose metabolism > trehalose-6-phosphate synthase (2):
PH02Gene07997, PH02Gene13763

Carbohydrate metabolism > trehalose metabolism > trehalose-6-phosphate phosphatase (19):
- PH02Gene06477
- PH02Gene08532
- PH02Gene26917
- PH02Gene46771
- PH02Gene41109
- PH02Gene47598
- PH02Gene24253
- PH02Gene02950
- PH02Gene31459
- PH02Gene03451
- PH02Gene20325
- PH02Gene28526
- PH02Gene17805
- PH02Gene20820
- PH02Gene00999
- PH02Gene13087
- PH02Gene23967
- PH02Gene08578
- PH02Gene01635

Carbohydrate metabolism > trehalose metabolism > trehalase (5):
PH02Gene10363, PH02Gene10365, PH02Gene26251, PH02Gene10364, PH02Gene26248
